Organism: Drosophila pseudoobscura pseudoobscura. Proteins placed by automatic annotation (unreviewed entries).

Other members. Genes: Lipt1 (A0A6I8UT72)

Pathway: protein lipoylation via exogenous pathway (protein modification) in Drosophila pseudoobscura pseudoobscura.
